# Coenzyme metabolism > tetrapyrrol biosynthesis > protoporphyrin IX formation

Organism: Sequoiadendron giganteum
Source: MapMan bin assignment (PLAZA 5.0)

Coenzyme metabolism > tetrapyrrol biosynthesis > protoporphyrin IX formation > uroporphyrinogen III decarboxylase (3):
SEGI_08587, SEGI_17269, SEGI_21138

Coenzyme metabolism > tetrapyrrol biosynthesis > protoporphyrin IX formation > coproporphyrinogen III oxidase activities (2):
SEGI_06622, SEGI_02394

Coenzyme metabolism > tetrapyrrol biosynthesis > protoporphyrin IX formation > protoporphyrinogen IX oxidase (1):
SEGI_28664

Identifier: 7.12.4
Parent bin: Coenzyme metabolism > tetrapyrrol biosynthesis
Child terms with annotated genes: Coenzyme metabolism > tetrapyrrol biosynthesis > protoporphyrin IX formation > uroporphyrinogen III decarboxylase (3); Coenzyme metabolism > tetrapyrrol biosynthesis > protoporphyrin IX formation > coproporphyrinogen III oxidase activities (2); Coenzyme metabolism > tetrapyrrol biosynthesis > protoporphyrin IX formation > protoporphyrinogen IX oxidase (1)
